Lipoprotein biosynthesis (N-acyl transfer) in Vreelandella glaciei

Class: Protein modification. Proteins placed by automatic annotation (unreviewed entries).

Member: apolipoprotein N-acyltransferase (EC 2.3.1.269). Genes: lnt (HZS80_11690, A0A7Z0RYH6), lnt (HZS80_21795, A0A7Z0S0E0)
  N-terminal S-1,2-diacyl-sn-glyceryl-L-cysteinyl-[lipoprotein] + a glycerophospholipid = N-acyl-S-1,2-diacyl-sn-glyceryl-L-cysteinyl-[lipoprotein] + a 2-acyl-sn-glycero-3-phospholipid + H(+) [RHEA:48228]
